L-cysteine biosynthesis in Alteribacillus iranensis

Class: Amino-acid biosynthesis. Proteins placed by automatic annotation (unreviewed entries).

Sub-pathway: L-cysteine from L-serine
Step 1 of 2: serine O-acetyltransferase (EC 2.3.1.30). Genes: SAMN05192532_10967 (A0A1I2F7E7)
  L-serine + acetyl-CoA = O-acetyl-L-serine + CoA [RHEA:24560]
Step 2 of 2: cysteine synthase (EC 2.5.1.47). Genes: SAMN05192532_106210 (A0A1I2ERE3), SAMN05192532_11151 (A0A1I2FEI4)
  O-acetyl-L-serine + hydrogen sulfide = L-cysteine + acetate [RHEA:14829]
